Organism: Candidatus Reidiella endopervernicosa. Proteins placed by automatic annotation (unreviewed entries).

Member: UDP-glucose 4-epimerase (EC 5.1.3.2). Genes: galE (HUE57_12155, A0A6N0HX47)
  UDP-alpha-D-glucose = UDP-alpha-D-galactose [RHEA:22168]

Pathway: galactose metabolism (carbohydrate metabolism) in Candidatus Reidiella endopervernicosa.
